C5-Branched dibasic acid metabolism - Streptococcus mutans NN2025 (serotype c)
KEGG pathway smc00660
Organism: Streptococcus mutans NN2025 (serotype c) (Prokaryotes > Bacteria > Bacilli > Streptococcus)
Projected from a reference pathway through KEGG orthologs, so not all of it need apply to this organism.
Class: Metabolism > Carbohydrate metabolism

## Isoleucine biosynthesis, pyruvate => 2-oxobutanoate (module M00535, partly present)
(1) Pyruvate => (R)-2-Methylmalate. Reaction R07399. No gene is listed for this step.
(2) (R)-2-Methylmalate <=> 2-Methylmaleate. (R)-2-Methylmalate <=> 2-Methylmaleate + H2O (R03896, EC 4.2.1.35). Catalysed by 3-isopropylmalate/(R)-2-methylmalate dehydratase large subunit: leuC (SmuNN2025_0727); 3-isopropylmalate/(R)-2-methylmalate dehydratase small subunit: leuD (SmuNN2025_0728).
(3) 2-Methylmaleate <=> D-erythro-3-Methylmalate. 2-Methylmaleate + H2O <=> D-erythro-3-Methylmalate (R03898, EC 4.2.1.35). Catalysed by 3-isopropylmalate/(R)-2-methylmalate dehydratase large subunit: leuC; 3-isopropylmalate/(R)-2-methylmalate dehydratase small subunit: leuD.
(4) D-erythro-3-Methylmalate <=> 2-Oxobutanoate. 2-Oxobutanoate + CO2 + NADH + H+ <=> D-erythro-3-Methylmalate + NAD+ (R00994, EC 1.1.1.85). Catalysed by 3-isopropylmalate dehydrogenase: leuB (SmuNN2025_0726).

## Further reactions
* Pyruvate => (S)-2-Acetolactate. (S)-2-Acetolactate + CO2 <=> 2 Pyruvate (R00226, EC 2.2.1.6). Catalysed by acetolactate synthase I/II/III large subunit: aldS (SmuNN2025_0653), ilvB (SmuNN2025_1725); acetolactate synthase I/III small subunit: ilvH (SmuNN2025_1724).
* (S)-2-Acetolactate => (R)-Acetoin. (S)-2-Acetolactate <=> (R)-Acetoin + CO2 (R02948, EC 4.1.1.5). Catalysed by acetolactate decarboxylase: aldB (SmuNN2025_0654).
